# Vesicle trafficking > endocytic trafficking > Retromer-mediated protein recycling > Retromer complex > component VPS26c

Organism: Olea europaea
Source: MapMan bin assignment (PLAZA 5.0)

Genes assigned to this bin (1):
- Oeu026273.1

Identifier: 22.4.2.1.4
Parent bin: Vesicle trafficking > endocytic trafficking > Retromer-mediated protein recycling > Retromer complex
